# Fructose and mannose metabolism - Streptomyces huasconensis
KEGG pathway shk00051
Organism: Streptomyces huasconensis (Prokaryotes > Bacteria > Actinomycetota > Streptomyces)
Genes are placed on KEGG's reference pathway by orthology. The organism may not use every step.
Class: Metabolism > Carbohydrate metabolism

## GDP-Man biosynthesis, Fru-6P => GDP-Man (module M01000, complete in this genome)
Step 1: D-Fructose 6-phosphate <=> D-Mannose 6-phosphate. D-Mannose 6-phosphate <=> D-Fructose 6-phosphate (R00772, EC 5.3.1.8). Catalysed by mannose-6-phosphate isomerase: manA (J2N69_14010).
Step 2: D-Mannose 6-phosphate <=> D-Mannose 1-phosphate (R01818, EC 5.4.2.8). Catalysed by phosphomannomutase: J2N69_14025, J2N69_23135; mannose-1-phosphate guanylyltransferase / phosphomannomutase: J2N69_04915.
Step 3: D-Mannose 1-phosphate => GDP-mannose. GTP + D-Mannose 1-phosphate <=> Diphosphate + GDP-mannose (R00885, EC 2.7.7.13). Catalysed by mannose-1-phosphate guanylyltransferase: J2N69_14080; mannose-1-phosphate guanylyltransferase / phosphomannomutase: J2N69_04915.

## Further reactions
  D-Fructose => D-Fructose 6-phosphate. ATP + D-Fructose <=> ADP + D-Fructose 6-phosphate (R00760, EC 2.7.1.4). Catalysed by fructokinase: J2N69_08140.
  D-Fructose 6-phosphate => D-Fructose 1,6-bisphosphate. ATP + D-Fructose 6-phosphate <=> ADP + D-Fructose 1,6-bisphosphate (R00756, EC 2.7.1.11). Catalysed by ATP-dependent phosphofructokinase / diphosphate-dependent phosphofructokinase: J2N69_25765, J2N69_01830, J2N69_09125.
  D-Fructose 1,6-bisphosphate => D-Fructose 6-phosphate. D-Fructose 1,6-bisphosphate + H2O <=> D-Fructose 6-phosphate + Orthophosphate (R00762, EC 3.1.3.11). Catalysed by fructose-1,6-bisphosphatase II: glpX (J2N69_23755).
  D-Fructose 6-phosphate <=> D-Fructose 1,6-bisphosphate. Diphosphate + D-Fructose 6-phosphate <=> Orthophosphate + D-Fructose 1,6-bisphosphate (R00764, EC 2.7.1.90). Catalysed by ATP-dependent phosphofructokinase / diphosphate-dependent phosphofructokinase: J2N69_25765, J2N69_01830, J2N69_09125.
  D-Fructose 1,6-bisphosphate <=> D-Glyceraldehyde 3-phosphate. D-Fructose 1,6-bisphosphate <=> Glycerone phosphate + D-Glyceraldehyde 3-phosphate (R01068, EC 4.1.2.13). Catalysed by fructose-bisphosphate aldolase, class II: J2N69_16675, fbaA (J2N69_19585).
  D-Glyceraldehyde 3-phosphate <=> Glycerone phosphate (R01015, EC 5.3.1.1). Catalysed by triosephosphate isomerase (TIM): tpiA (J2N69_08080).
  D-Fructose 1-phosphate <=> Glycerone phosphate + D-Glyceraldehyde (R02568, EC 4.1.2.13). Catalysed by fructose-bisphosphate aldolase, class II: J2N69_16675, fbaA.
  D-Fructose 1-phosphate => D-Fructose 1,6-bisphosphate. ATP + D-Fructose 1-phosphate <=> ADP + D-Fructose 1,6-bisphosphate (R13203, EC 2.7.1.56). Catalysed by 1-phosphofructokinase: pfkB (J2N69_14970).
  D-Fructose => D-Fructose 1-phosphate. Protein N(pi)-phospho-L-histidine + D-Fructose <=> Protein histidine + D-Fructose 1-phosphate (R03232, EC 2.7.1.202). Catalysed by fructose PTS system EIIBC or EIIC component: J2N69_14965.
  GDP-mannose => GDP-D-mannuronate. GDP-mannose + H2O + 2 NAD+ <=> GDP-D-mannuronate + 2 NADH + 2 H+ (R00880, EC 1.1.1.132). Catalysed by GDP-mannose 6-dehydrogenase: J2N69_02610.
  D-Sorbitol <=> D-Fructose. D-Sorbitol + NAD+ <=> D-Fructose + NADH + H+ (R00875, EC 1.1.1.14). Catalysed by L-iditol 2-dehydrogenase: J2N69_32190.
  alpha-D-Glucose <=> D-Fructose (R00878, EC 5.3.1.5). Catalysed by xylose isomerase: xylA (J2N69_02790).
  L-Fuculose 1-phosphate => (S)-Lactaldehyde + Glycerone phosphate. L-Fuculose 1-phosphate <=> Glycerone phosphate + (S)-Lactaldehyde (R02262, EC 4.1.2.17). Catalysed by L-fuculose-phosphate aldolase: J2N69_07630.
  D-Allose 6-phosphate <=> D-Allulose 6-phosphate (R09030, EC 5.3.1.6). Catalysed by ribose 5-phosphate isomerase B: J2N69_12090.
  L-Fucose => L-Fucono-1,5-lactone. L-Fucose + NAD+ <=> L-Fucono-1,5-lactone + NADH + H+ (R08926, EC 1.1.1.122). Catalysed by D-threo-aldose 1-dehydrogenase: J2N69_33770.
  L-Fucono-1,5-lactone => L-Fuconate. L-Fucono-1,5-lactone + H2O <=> L-Fuconate (R10689, EC 3.1.1.120). Catalysed by L-fucono-1,5-lactonase: J2N69_33775.
  L-Fuconate => 2-Dehydro-3-deoxy-L-fuconate. L-Fuconate <=> 2-Dehydro-3-deoxy-L-fuconate + H2O (R03688, EC 4.2.1.68). Catalysed by L-fuconate dehydratase: J2N69_33560.
  D-Mannitol 1-phosphate <=> Mannitol. D-Mannitol 1-phosphate + H2O <=> Mannitol + Orthophosphate (R02167, EC 3.1.3.22). Catalysed by mannitol-1-/sugar-/sorbitol-6-phosphatase: J2N69_34585, J2N69_05865, J2N69_10385.

## Compounds on the reference map, across all species
D-Fructose 6-phosphate; D-Fructose; GDP-mannose; Glycerone phosphate; D-Glyceraldehyde 3-phosphate; D-Mannose; (S)-Lactate; L-Sorbose; alpha-D-Glucose; D-Mannose 6-phosphate; GDP-L-fucose; D-Fructose 1,6-bisphosphate; Mannitol; (S)-Lactaldehyde; Mannan; L-Rhamnose; D-Glyceraldehyde; D-Mannose 1-phosphate; D-Mannitol 1-phosphate; beta-D-Fructose 2,6-bisphosphate; D-Sorbitol; L-Rhamnulose; GDP-D-mannuronate; L-Fucose; D-Fructose 1-phosphate; Sorbitol 6-phosphate; L-Fuculose 1-phosphate; L-Rhamnulose 1-phosphate; GDP-4-dehydro-6-deoxy-D-mannose; Fructan; D-Allose; L-Fuconate; L-Fuculose; (Alginate)n; L-Rhamnonate; L-Rhamnofuranose; 1,4-beta-D-Mannan; Sorbose 1-phosphate; D-Allose 6-phosphate; GDP-6-deoxy-D-talose; L-Fucose 1-phosphate; L-Rhamnono-1,4-lactone; GDP-6-deoxy-D-mannose; beta-D-Fructose 2-phosphate; 2-Dehydro-3-deoxy-L-fuconate; 2-Dehydro-3-deoxy-L-rhamnonate; (beta-D-Mannuronate)n; Oligouronide with 4-deoxy-alpha-L-erythro-hex-4-enopyranuronosyl group; ADP-mannose; 2-(alpha-D-Mannosyl)-3-phosphoglycerate; 2-O-(alpha-D-Mannosyl)-D-glycerate; L-Fucono-1,5-lactone; D-Allulose 6-phosphate; 2,4-Diketo-3-deoxy-L-fuconate; beta-L-Fucopyranose

## Modules complete in this genome
  GDP-Man biosynthesis, Fru-6P => GDP-Man (M01000)

## Related pathways
  Glycolysis / Gluconeogenesis; Galactose metabolism; Ascorbate and aldarate metabolism; Amino sugar and nucleotide sugar metabolism; Pyruvate metabolism
